Organism: Mycoplasmopsis columboralis. Proteins placed by automatic annotation (unreviewed entries).

Member: phosphatidylglycerol--prolipoprotein diacylglyceryl transferase (EC 2.5.1.145). Genes: lgt (NCTC10179_00433, A0A449B6M6)
  L-cysteinyl-[prolipoprotein] + a 1,2-diacyl-sn-glycero-3-phospho-(1'-sn-glycerol) = an S-1,2-diacyl-sn-glyceryl-L-cysteinyl-[prolipoprotein] + sn-glycerol 1-phosphate + H(+) [RHEA:56712]

Pathway: lipoprotein biosynthesis (diacylglyceryl transfer) (protein modification) in Mycoplasmopsis columboralis.
